Organism: Eutrema salsugineum. Proteins placed by automatic annotation (unreviewed entries).

Member: ribonucleoside-diphosphate reductase (EC 1.17.4.1). Genes: EUTSA_v10027643mg (V4L9Y3), EUTSA_v10000480mg (V4M1L4), EUTSA_v10024430mg (V4MDC2)
  a 2'-deoxyribonucleoside 5'-diphosphate + [thioredoxin]-disulfide + H2O = a ribonucleoside 5'-diphosphate + [thioredoxin]-dithiol [RHEA:23252]

Pathway: DNA replication (genetic information processing) in Eutrema salsugineum.
